Organism: Rhodotorula graminis WP1. Proteins placed by automatic annotation (unreviewed entries).

Sub-pathway: alpha-D-mannose 1-phosphate from D-fructose 6-phosphate
Step 1 of 2: mannose-6-phosphate isomerase (EC 5.3.1.8). Genes: RHOBADRAFT_66572 (A0A194S4C9), RHOBADRAFT_33074 (A0A194SCS6)
  D-mannose 6-phosphate = D-fructose 6-phosphate [RHEA:12356]
Step 2 of 2: phosphomannomutase (EC 5.4.2.8). Genes: RHOBADRAFT_66547 (A0A194S0D0)
  alpha-D-mannose 1-phosphate = D-mannose 6-phosphate [RHEA:11140]

Sub-pathway: GDP-alpha-D-mannose from alpha-D-mannose 1-phosphate (GTP route)
Step 1 of 1: mannose-1-phosphate guanylyltransferase (EC 2.7.7.13). Genes: RHOBADRAFT_31859 (A0A194S312)
  alpha-D-mannose 1-phosphate + GTP + H(+) = GDP-alpha-D-mannose + diphosphate [RHEA:15229]

Pathway: GDP-alpha-D-mannose biosynthesis (nucleotide-sugar biosynthesis) in Rhodotorula graminis WP1.
